AMP biosynthesis via de novo pathway in Oceaniovalibus guishaninsula JLT2003

Class: Purine metabolism. Proteins placed by automatic annotation (unreviewed entries).

Sub-pathway: AMP from IMP
Step 1 of 2: adenylosuccinate synthase (EC 6.3.4.4). Genes: purA (OCGS_1236, K2HA30)
  IMP + L-aspartate + GTP = N(6)-(1,2-dicarboxyethyl)-AMP + GDP + phosphate + 2 H(+) [RHEA:15753]
Step 2 of 2: adenylosuccinate lyase (EC 4.3.2.2). Genes: OCGS_0671 (K2HCR6)
  N(6)-(1,2-dicarboxyethyl)-AMP = fumarate + AMP [RHEA:16853]
  (2S)-2-[5-amino-1-(5-phospho-beta-D-ribosyl)imidazole-4-carboxamido]succinate = 5-amino-1-(5-phospho-beta-D-ribosyl)imidazole-4-carboxamide + fumarate [RHEA:23920]
